beta-Lactam resistance - Brevibacillus choshinensis
KEGG pathway bchs01501
Organism: Brevibacillus choshinensis (Prokaryotes > Bacteria > Bacilli > Brevibacillus)
Genes are placed on KEGG's reference pathway by orthology. The organism may not use every step.
Only part of this genome's gene assignments is listed here.
Class: Human Diseases > Drug resistance: antimicrobial

The beta-lactam antibiotics are the most widely used group of antibiotics, which exert their effect by interfering with the structural crosslinking of peptidoglycans in bacterial cell walls. Over the past decades, a rapid increase in the number of beta-lactam-resistant clinical isolates is observed. Bacterial resistance to beta-lactam antibiotics can be achieved by any of the following strategies: producing inactivating enzymes called beta-lactamases, altering the beta-lactam targets of penicillin-binding proteins (PBPs), reducing transport of beta-lactams into the periplasmic space via changes in porins, and using the mechanisms for exclusion of beta-lactams by way of efflux pumps. Resistance may result from intrinsic properties of organisms, through gene mutations, and through plasmid- and transposon-specified genes.

[Interactions and regulation (reference wiring, genes placed by orthology)]
  JNE38_10485 [penP] group (JNE38_10485 [penP], JNE38_20380 [penP], JNE38_23970 [penP], JNE38_24390 [penP]) inhibits beta-Lactam antibiotics.
  beta-Lactam antibiotics inhibits JNE38_22425 [pbp2A], JNE38_08430 [mrdA]/JNE38_25280 [mrdA], JNE38_13060 [acrA]/JNE38_16795 [acrA] and JNE38_21870 [abcA].
  beta-Lactam antibiotics indirectly activates JNE38_05855 [oppA] group (JNE38_05855 [oppA], JNE38_24395 [oppA], JNE38_12365 [oppD], JNE38_25445 [oppD], JNE38_12370 [oppF]).
  JNE38_05855 [oppA] group indirectly activates JNE38_08495 [nagZ]/JNE38_13530 [nagZ].

[Genes]
  JNE38_08495: glycoside hydrolase family 3 C-terminal domain-containing protein [K01207; EC 3.2.1.52]
  JNE38_13530: glycoside hydrolase family 3 C-terminal domain-containing protein [K01207; EC 3.2.1.52]
  JNE38_13060: efflux RND transporter periplasmic adaptor subunit [K03585]
  JNE38_16795: efflux RND transporter periplasmic adaptor subunit [K03585]
  JNE38_08430: penicillin-binding protein [K05515; EC 3.4.16.4]
  JNE38_25280: penicillin-binding protein [K05515; EC 3.4.16.4]
  JNE38_12370: ATP-binding cassette domain-containing protein [K10823]
  JNE38_22425: PBP1A family penicillin-binding protein [K12555; EC 2.4.99.28, 3.4.16.4]
  JNE38_05855: peptide ABC transporter substrate-binding protein [K15580]
  JNE38_24395: peptide ABC transporter substrate-binding protein [K15580]
  JNE38_12365: ABC transporter ATP-binding protein [K15583]
  JNE38_25445: ABC transporter ATP-binding protein [K15583]
  JNE38_10485: serine hydrolase [K17836; EC 3.5.2.6]
  JNE38_20380: serine hydrolase [K17836; EC 3.5.2.6]
  JNE38_23970: serine hydrolase [K17836; EC 3.5.2.6]
  JNE38_24390: serine hydrolase [K17836; EC 3.5.2.6]
  JNE38_21870: ABC transporter ATP-binding protein [K18104; EC 7.6.2.2]
